Homologous recombination - Acinetobacter oleivorans
KEGG pathway acd03440
Organism: Acinetobacter oleivorans (Prokaryotes > Bacteria > other Gammaproteobacteria > Acinetobacter)
Genes are placed on KEGG's reference pathway by orthology. The organism may not use every step.
Class: Genetic Information Processing > Replication and repair

Homologous recombination (HR) is essential for the accurate repair of DNA double-strand breaks (DSBs), potentially lethal lesions. HR takes place in the late S-G2 phase of the cell cycle and involves the generation of a single-stranded region of DNA, followed by strand invasion, formation of a Holliday junction, DNA synthesis using the intact strand as a template, branch migration and resolution. It is investigated that RecA/Rad51 family proteins play a central role. The breast cancer susceptibility protein Brca2 and the RecQ helicase BLM (Bloom syndrome mutated) are tumor suppressors that maintain genome integrity, at least in part, through HR.

[Genes]
- AOLE_00795: single-stranded-DNA-specific exonuclease RecJ [K07462; EC 3.1.-.-]
- AOLE_00960: ssDNA-binding protein controls activity of RecBCD nuclease [K03111]
- AOLE_00015: recombination protein F [K03629]
- AOLE_04580: DNA repair protein RecO [K03584]
- recR (AOLE_10360): recombination protein RecR [K06187]
- recA (AOLE_07375): recombinase A [K03553]
- AOLE_16400: DNA polymerase I(POL I) [K02335; EC 2.7.7.7]
- ruvA (AOLE_04390): Holliday junction DNA helicase RuvA [K03550]
- ruvB (AOLE_04385): Holliday junction DNA helicase RuvB [K03551; EC 5.6.2.4]
- ruvC (AOLE_11085): Holliday junction resolvase [K01159; EC 3.1.21.10]
- AOLE_02015: ATP-dependent DNA helicase RecG [K03655; EC 5.6.2.4]
- AOLE_17645: ATP-dependent exoDNAse (exonuclease V) beta subunit [K03582; EC 3.1.11.5]
- AOLE_17650: exonuclease V, gamma chain [K03583; EC 3.1.11.5]
- AOLE_17640: exonuclease V, alpha subunit [K03581; EC 3.1.11.5]
- AOLE_11360: DNA polymerase III DnaE [K02337; EC 2.7.7.7]
- AOLE_00010: DNA polymerase III, beta subunit [K02338; EC 2.7.7.7]
- AOLE_06955: DNA polymerase III, tau and gamma subunits [K02343; EC 2.7.7.7]
- AOLE_16740: DNA polymerase III, delta subunit [K02340; EC 2.7.7.7]
- AOLE_10850: hypothetical protein [K02341; EC 2.7.7.7]
- AOLE_14070: bifunctional ribonuclease HI/DNA polymerase III subunit epsilon [K14159; EC 3.1.26.4, 2.7.7.7]
- AOLE_18265: DNA polymerase III chi subunit, HolC family protein [K02339; EC 2.7.7.7]
- AOLE_17590: primosomal protein N' [K04066; EC 5.6.2.4]
